# Pantothenate and CoA biosynthesis - Corynebacterium afermentans subsp. lipophilum
KEGG pathway cafe00770
Organism: Corynebacterium afermentans subsp. lipophilum (Prokaryotes > Bacteria > Actinomycetota > Corynebacterium)
Derived from the reference map by orthology, which does not show that the pathway is active here.
Class: Metabolism > Metabolism of cofactors and vitamins

[Coenzyme A biosynthesis, pantothenate => CoA (module M00120, complete in this genome)]
1. Pantothenate => D-4'-Phosphopantothenate. ATP + Pantothenate <=> ADP + D-4'-Phosphopantothenate (R03018, EC 2.7.1.33). Catalysed by type I pantothenate kinase: coaA (CAFEL_03820).
2. D-4'-Phosphopantothenate => (R)-4'-Phosphopantothenoyl-L-cysteine. CTP + D-4'-Phosphopantothenate + L-Cysteine <=> CMP + Diphosphate + (R)-4'-Phosphopantothenoyl-L-cysteine (R04231, EC 6.3.2.5). Catalysed by phosphopantothenoylcysteine decarboxylase / phosphopantothenate---cysteine ligase: coaBC (CAFEL_06065).
3. (R)-4'-Phosphopantothenoyl-L-cysteine => Pantetheine 4'-phosphate. (R)-4'-Phosphopantothenoyl-L-cysteine <=> Pantetheine 4'-phosphate + CO2 (R03269, EC 4.1.1.36). Catalysed by phosphopantothenoylcysteine decarboxylase / phosphopantothenate---cysteine ligase: coaBC.
4. Pantetheine 4'-phosphate <=> Dephospho-CoA. ATP + Pantetheine 4'-phosphate <=> Diphosphate + Dephospho-CoA (R03035, EC 2.7.7.3). Catalysed by pantetheine-phosphate adenylyltransferase: coaD (CAFEL_05065).
5. Dephospho-CoA => CoA. ATP + Dephospho-CoA <=> ADP + CoA (R00130, EC 2.7.1.24). Catalysed by dephospho-CoA kinase: coaE (CAFEL_05150).

[Pantothenate biosynthesis, valine/L-aspartate => pantothenate (module M00119, partly present)]
1. L-Valine <=> 3-Methyl-2-oxobutanoic acid. L-Valine + 2-Oxoglutarate <=> 3-Methyl-2-oxobutanoic acid + L-Glutamate (R01214, EC 2.6.1.42). Catalysed by branched-chain amino acid aminotransferase: ilvE (CAFEL_07590).
2. 3-Methyl-2-oxobutanoic acid => 2-Dehydropantoate. 5,10-Methylenetetrahydrofolate + 3-Methyl-2-oxobutanoic acid + H2O <=> Tetrahydrofolate + 2-Dehydropantoate (R01226, EC 2.1.2.11). Catalysed by 3-methyl-2-oxobutanoate hydroxymethyltransferase: panB (CAFEL_09770).
3. 2-Dehydropantoate <=> (R)-Pantoate. Reaction R02472. No gene is listed for this step.
4. New starting compound: L-Aspartate => beta-Alanine. Reaction R00489. No gene is listed for this step.
5. (R)-Pantoate + beta-Alanine => Pantothenate. ATP + (R)-Pantoate + beta-Alanine <=> AMP + Diphosphate + Pantothenate (R02473, EC 6.3.2.1). Catalysed by pantoate--beta-alanine ligase: panC1 (CAFEL_09390), panC2 (CAFEL_09775).

[Further reactions]
* CoA + Apo-[acyl-carrier protein] => Acyl-carrier protein + Adenosine 3',5'-bisphosphate. CoA + Apo-[acyl-carrier protein] <=> Adenosine 3',5'-bisphosphate + Acyl-carrier protein (R01625, EC 2.7.8.7). Catalysed by enterobactin synthetase component D / holo-[acyl-carrier protein] synthase: npt (CAFEL_06815).
* Pyruvate => (S)-2-Acetolactate. (S)-2-Acetolactate + CO2 <=> 2 Pyruvate (R00226, EC 2.2.1.6). Catalysed by acetolactate synthase I/II/III large subunit: ilvB (CAFEL_04845); acetolactate synthase I/III small subunit: ilvH (CAFEL_04850).
* (S)-2-Acetolactate => (R)-2,3-Dihydroxy-3-methylbutanoate. (R)-2,3-Dihydroxy-3-methylbutanoate + NADP+ <=> (S)-2-Acetolactate + NADPH + H+ (R04439, EC 1.1.1.86). Catalysed by ketol-acid reductoisomerase: ilvC (CAFEL_04855).
* (R)-2,3-Dihydroxy-3-methylbutanoate => 3-Methyl-2-oxobutanoic acid. (R)-2,3-Dihydroxy-3-methylbutanoate <=> 3-Methyl-2-oxobutanoic acid + H2O (R04441, EC 4.2.1.9). Catalysed by dihydroxy-acid dehydratase: ilvD (CAFEL_04835).
* Pantetheine => Pantetheine 4'-phosphate. ATP + Pantetheine <=> ADP + Pantetheine 4'-phosphate (R02971, EC 2.7.1.33). Catalysed by type I pantothenate kinase: coaA.
* N-((R)-Pantothenoyl)-L-cysteine => (R)-4'-Phosphopantothenoyl-L-cysteine. ATP + N-((R)-Pantothenoyl)-L-cysteine <=> ADP + (R)-4'-Phosphopantothenoyl-L-cysteine (R04391, EC 2.7.1.33). Catalysed by type I pantothenate kinase: coaA.

[Modules complete in this genome]
* Valine/isoleucine biosynthesis, pyruvate => valine / 2-oxobutanoate => isoleucine (M00019)
* Coenzyme A biosynthesis, pantothenate => CoA (M00120)
